One subsystem of EMBL GEMs Gluconobacter morbifer G707, a genome-scale metabolic model of Gluconobacter morbifer G707: 104 reactions and 81 genes.
The model file names no subsystems; reactions are grouped by the subsystem or pathway that their identifiers have in BiGG, VMH, KEGG or MetaCyc, so a group may be only a fragment of its pathway.

1. 4-amino-4-deoxychorismate synthase, EC 2.6.1.85
   Chorismate + L-Glutamine -> 4-amino-4-deoxychorismate + L-Glutamate  (cytosol)
   Genes: WP_008851234.1 and WP_008851953.1

2. 4-aminobenzoate synthase, EC 4.1.3.38
   4-amino-4-deoxychorismate -> 4-Aminobenzoate + H+ + Pyruvate  (cytosol)
   Genes: WP_008850901.1 or WP_008851954.1

3. Dihydrofolate synthase, EC 6.3.2.17
   ATP + Dihydropteroate + L-Glutamate -> ADP + 7,8-Dihydrofolate + H+ + Phosphate  (cytosol)
   Genes: WP_040509709.1

4. Dihydrofolate reductase, EC 1.5.1.3
   7,8-Dihydrofolate + H+ + NADPH <-> NADP+ + 5,6,7,8-Tetrahydrofolate  (cytosol)

5. Gamma-glutamylcysteine synthetase, EC 6.3.2.2
   ATP + L-Cysteine + L-Glutamate -> ADP + Gamma-L-Glutamyl-L-cysteine + H+ + Phosphate  (cytosol)

6. Glutathione synthetase, EC 6.3.2.3
   ATP + Gamma-L-Glutamyl-L-cysteine + Glycine -> ADP + Reduced glutathione + H+ + Phosphate  (cytosol)
   Genes: WP_040507385.1

7. Formaldehyde glutathione ligase (spontaneous), EC 4.4.1.22
   Formaldehyde + Reduced glutathione <-> Hydroxymethylglutathione  (cytosol)
   Genes: none (spontaneous)

8. Formaldehyde dehydrogenase, EC 1.1.1, 1.1.1.284
   Hydroxymethylglutathione + NAD+ <-> S-Formylglutathione + H+ + NADH  (cytosol)
   Genes: WP_040507411.1

9. S-Formylglutathione hydralase, EC 3.1.2.12
   S-Formylglutathione + H2O -> Formate + Reduced glutathione + H+  (cytosol)
   Genes: WP_008850877.1

10. Glutathione oxidoreductase, EC 1.8.1.7
   Oxidized glutathione + H+ + NADPH <-> 2 Reduced glutathione + NADP+  (cytosol)
   Genes: WP_008850616.1

11. Glutamyl-tRNA synthetase, EC 6.1.1.24
   ATP + L-Glutamate + TRNA (Glu) -> AMP + L-Glutamyl-tRNA(Glu) + Diphosphate  (cytosol)
   Genes: WP_008850628.1 or WP_008852829.1

12. Glutamyl-tRNA reductase, EC 1.2.1.70
   L-Glutamyl-tRNA(Glu) + H+ + NADPH -> L-Glutamate 1-semialdehyde + NADP+ + TRNA (Glu)  (cytosol)

13. Glutamate-1-semialdehyde aminotransferase, EC 5.4.3.8
   L-Glutamate 1-semialdehyde <-> 5-Amino-4-oxopentanoate  (cytosol)

14. Porphobilinogen synthase, EC 4.2.1.24
   2 5-Amino-4-oxopentanoate -> H+ + 2 H2O + Porphobilinogen  (cytosol)
   Genes: WP_083813612.1

15. Hydroxymethylbilane synthase, EC 4.3.1.8
   H2O + 4 Porphobilinogen -> Hydroxymethylbilane + 4 Ammonium  (cytosol)
   Genes: WP_040507390.1

16. Uroporphyrinogen-III synthase, EC 4.2.1.75
   Hydroxymethylbilane -> H2O + Uroporphyrinogen III  (cytosol)

17. Uroporphyrinogen methyltransferase, EC 2.1.1.107
   2 S-Adenosyl-L-methionine + Uroporphyrinogen III -> 2 S-Adenosyl-L-homocysteine + Dihydrosirohydrochlorin + H+  (cytosol)
   Genes: WP_008850922.1

18. Sirohydrochlorin dehydrogenase (NAD), EC 1.3.1.76
   Dihydrosirohydrochlorin + NAD+ -> H+ + NADH + Sirohydrochlorin  (cytosol)
   Genes: WP_008850922.1

19. Sirohydrochlorin ferrochelatase, EC 4.99.1.4
   Fe2+ + Sirohydrochlorin -> 3 H+ + Siroheme  (cytosol)
   Genes: WP_008850922.1

20. Uroporphyrinogen decarboxylase (uroporphyrinogen III), EC 4.1.1.37
   4 H+ + Uroporphyrinogen III -> 4 CO2 + Coproporphyrinogen III  (cytosol)
   Genes: WP_040508983.1

21. Coproporphyrinogen oxidase (O2 required), EC 1.3.3.3
   Coproporphyrinogen III + 2 H+ + O2 -> 2 CO2 + 2 H2O + Protoporphyrinogen IX  (cytosol)
   Genes: WP_008850446.1 or WP_040507699.1

22. Protoporphyrinogen oxidase (aerobic), EC 1.3.3.4
   1.5 O2 + Protoporphyrinogen IX -> 3 H2O + Protoporphyrin  (cytosol)
   Genes: WP_008851433.1 or WP_008852055.1

23. Ferrochelatase, EC 4.99.1.1
   Fe2+ + Protoporphyrin -> 2 H+ + Protoheme  (cytosol)
   Genes: WP_008851901.1

24. Heme O synthase, EC 2.5.1.-
   Farnesyl diphosphate + H2O + Protoheme -> Heme O + Diphosphate  (cytosol)
   Genes: WP_008850721.1

25. Oxygen Independent coproporphyrinogen-III oxidase, EC 1.3.99.22
   2 S-Adenosyl-L-methionine + Coproporphyrinogen III -> 2 CO2 + 2 5'-Deoxyadenosine + 2 L-Methionine + Protoporphyrinogen IX  (cytosol)
   Genes: WP_008850446.1

26. 5'-deoxyadenosine nuclosidase
   5'-Deoxyadenosine + H2O -> 5'-deoxyribose + Adenine  (cytosol)

27. O-Phospho-4-hydroxy-L-threonine:2-oxoglutarate aminotransferase, EC 2.6.1.52
   L-Glutamate + 2-Oxo-3-hydroxy-4-phosphobutanoate <-> 2-Oxoglutarate + O-Phospho-4-hydroxy-L-threonine  (cytosol)

28. 4-Hydroxy-L-threonine synthase, EC 4.2.3.1
   H2O + O-Phospho-4-hydroxy-L-threonine -> 4-Hydroxy-L-threonine + Phosphate  (cytosol)
   Genes: WP_008850725.1

29. Pyridoxine 5'-phosphate synthase
   1-deoxy-D-xylulose 5-phosphate + NAD+ + O-Phospho-4-hydroxy-L-threonine -> CO2 + H+ + 2 H2O + NADH + Pyridoxine 5'-phosphate + Phosphate  (cytosol)
   Genes: WP_008851189.1 and WP_008851190.1

30. Pyridoxine 5'-phosphate oxidase, EC 1.4.3.5
   O2 + Pyridoxine 5'-phosphate -> Hydrogen peroxide + Pyridoxal 5'-phosphate  (cytosol)
   Genes: WP_008850843.1

31. Alanine transaminase
   L-Alanine + Pyridoxal 5'-phosphate -> Pyridoxamine 5'-phosphate + Pyruvate  (cytosol)

32. Hypothetical enyme, EC 3.1.3.74
   H2O + Pyridoxamine 5'-phosphate -> Phosphate + Pyridoxamine  (cytosol)

33. Pyridoxamine 5'-phosphate oxidase, EC 1.4.3.5
   H2O + O2 + Pyridoxamine 5'-phosphate -> Hydrogen peroxide + Ammonium + Pyridoxal 5'-phosphate  (cytosol)
   Genes: WP_008850843.1

34. Pyridoxal 5-phosphate phosphatase, EC 3.1.3.74
   H2O + Pyridoxal 5'-phosphate -> Phosphate + Pyridoxal  (cytosol)
   Genes: WP_008850549.1

35. Pyridoxal kinase, EC 2.7.1.35
   ATP + Pyridoxal -> ADP + H+ + Pyridoxal 5'-phosphate  (cytosol)

36. Pyridoxine 5-phosphate phosphatase, EC 3.1.3.74
   H2O + Pyridoxine 5'-phosphate -> Phosphate + Pyridoxine  (cytosol)
   Genes: WP_008850549.1

37. 4-amino-2-methyl-5-phosphomethylpyrimidine synthetase
   5-amino-1-(5-phospho-D-ribosyl)imidazole + H2O -> 4-Amino-2-methyl-5-phosphomethylpyrimidine + 2 Formate + 4 H+  (cytosol)

38. Phosphomethylpyrimidine kinase, EC 2.7.4.7
   4-Amino-2-methyl-5-phosphomethylpyrimidine + ATP -> 2-Methyl-4-amino-5-hydroxymethylpyrimidine diphosphate + ADP  (cytosol)

39. Thiamine-phosphate diphosphorylase, EC 2.5.1.3
   2-Methyl-4-amino-5-hydroxymethylpyrimidine diphosphate + 4-Methyl-5-(2-phosphoethyl)-thiazole + H+ -> Diphosphate + Thiamin monophosphate  (cytosol)
   Genes: WP_008851410.1

40. Thiamine-phosphate kinase, EC 2.7.4.16
   ATP + Thiamin monophosphate -> ADP + Thiamine diphosphate  (cytosol)
   Genes: WP_008851381.1

41. Aspartate 1-decarboxylase, EC 4.1.1.15
   L-Aspartate + H+ -> Beta-Alanine + CO2  (cytosol)
   Genes: WP_040508513.1

42. Pantothenate synthase, EC 6.3.2.1
   Beta-Alanine + ATP + (R)-Pantoate -> AMP + H+ + (R)-Pantothenate + Diphosphate  (cytosol)
   Genes: WP_008850280.1 or WP_008850563.1

43. Pantothenate kinase, EC 2.7.1.33
   ATP + (R)-Pantothenate -> D-4'-Phosphopantothenate + ADP + H+  (cytosol)
   Genes: WP_008851494.1

44. Phosphopantothenate-cysteine ligase, EC 6.3.2.5
   D-4'-Phosphopantothenate + CTP + L-Cysteine -> N-((R)-4-Phosphopantothenoyl)-L-cysteine + CMP + H+ + Diphosphate  (cytosol)
   Genes: WP_008851397.1

45. Phosphopantothenoylcysteine decarboxylase, EC 4.1.1.36
   N-((R)-4-Phosphopantothenoyl)-L-cysteine + H+ -> CO2 + Pantetheine 4'-phosphate  (cytosol)
   Genes: WP_008851397.1

46. Pantetheine-phosphate adenylyltransferase, EC 2.7.7.3
   ATP + H+ + Pantetheine 4'-phosphate -> Dephospho-CoA + Diphosphate  (cytosol)
   Genes: WP_008851917.1

47. Dephospho-CoA kinase, EC 2.7.1.24
   ATP + Dephospho-CoA -> ADP + CoA + H+  (cytosol)
   Genes: WP_008850816.1

48. Biotin synthase (ala-L producing)
   L-Cysteine + Dethiobiotin -> L-Alanine + Biotin + 2 H+  (cytosol)
   Genes: WP_008850888.1

49. Biotin synthase, EC 2.8.1.6
   Dethiobiotin + 2 Sulfur <-> Biotin + Hydrogen sulfide  (cytosol)
   Genes: WP_040507309.1

50. Biotin synthase, EC 2.8.1.6
   S-Adenosyl-L-methionine + Dethiobiotin + Sulfur -> Biotin + 5'-Deoxyadenosine + H+ + L-Methionine  (cytosol)
   Genes: WP_008850888.1

51. 3,4-Dihydroxy-2-butanone-4-phosphate synthase, EC 4.1.99.12
   D-Ribulose 5-phosphate -> 3,4-dihydroxy-2-butanone 4-phosphate + Formate + H+  (cytosol)
   Genes: WP_008852010.1

52. Riboflavin synthase, EC 2.5.1.78
   4-(1-D-Ribitylamino)-5-aminouracil + 3,4-dihydroxy-2-butanone 4-phosphate -> 6,7-Dimethyl-8-(1-D-ribityl)lumazine + 2 H2O + Phosphate  (cytosol)
   Genes: WP_008852011.1 or (WP_008852009.1 and WP_008852011.1)

53. Riboflavin synthase, EC 2.5.1.9
   2 6,7-Dimethyl-8-(1-D-ribityl)lumazine -> 4-(1-D-Ribitylamino)-5-aminouracil + Riboflavin  (cytosol)
   Genes: WP_008852009.1 or WP_008852011.1 or (WP_008852009.1 and WP_008852011.1)

54. Flavin reductase (NAD), EC 1.5.1.41
   H+ + NADH + Riboflavin -> NAD+ + Reduced riboflavin  (cytosol)
   Genes: WP_008851613.1

55. Riboflavin kinase, EC 2.7.1.26
   ATP + Riboflavin -> ADP + FMN + H+  (cytosol)
   Genes: WP_008852801.1

56. FMN adenylyltransferase, EC 2.7.7.2
   ATP + FMN + H+ -> FAD + Diphosphate  (cytosol)
   Genes: WP_008852801.1

57. 1,4-dihydroxy-2-napthoyl-CoA synthase
   H+ + O-Succinylbenzoyl-CoA -> 1,4-dihydroxy-2-napthoyl-CoA + H2O  (cytosol)

58. 1,4-dihydroxy-2-napthoyl-CoA thioesterase
   1,4-dihydroxy-2-napthoyl-CoA + H2O -> CoA + 1,4-Dihydroxy-2-naphthoate + H+  (cytosol)
   Genes: WP_008850524.1

59. 1,4-dihydroxy-2-naphthoate octaprenyltransferase
   1,4-Dihydroxy-2-naphthoate + All-trans-Octaprenyl diphosphate -> 2-Demethylmenaquinone 8 + CO2 + H+ + Diphosphate  (cytosol)

60. S-adenosylmethione:2-demethylmenaquinone methyltransferase
   2-Demethylmenaquinone 8 + S-Adenosyl-L-methionine -> S-Adenosyl-L-homocysteine + H+ + Menaquinone 8  (cytosol)
   Genes: WP_008851398.1

61. 1-Deoxy-D-xylulose kinase, EC 2.7.1
   ATP + 1-deoxy-D-xylulose -> ADP + 1-deoxy-D-xylulose 5-phosphate + H+  (cytosol)
   Genes: WP_008851338.1

62. 1-deoxy-D-xylulose reductoisomerase, EC 1.1.1.267
   1-deoxy-D-xylulose 5-phosphate + H+ + NADPH -> 2-C-methyl-D-erythritol 4-phosphate + NADP+  (cytosol)
   Genes: WP_040507373.1

63. 2-C-methyl-D-erythritol 4-phosphate cytidylyltransferase, EC 2.7.7.60
   2-C-methyl-D-erythritol 4-phosphate + CTP + H+ -> 4-(cytidine 5'-diphospho)-2-C-methyl-D-erythritol + Diphosphate  (cytosol)

64. 4-(cytidine 5'-diphospho)-2-C-methyl-D-erythritol kinase, EC 2.7.1.148
   4-(cytidine 5'-diphospho)-2-C-methyl-D-erythritol + ATP -> 2-phospho-4-(cytidine 5'-diphospho)-2-C-methyl-D-erythritol + ADP + H+  (cytosol)
   Genes: WP_008850418.1

65. 2-C-methyl-D-erythritol 2,4-cyclodiphosphate synthase, EC 4.6.1.12
   2-phospho-4-(cytidine 5'-diphospho)-2-C-methyl-D-erythritol -> 2-C-methyl-D-erythritol 2,4-cyclodiphosphate + CMP  (cytosol)
   Genes: WP_040507345.1

66. 2C-methyl-D-erythritol 2,4 cyclodiphosphate dehydratase
   2-C-methyl-D-erythritol 2,4-cyclodiphosphate + NADH -> 1-hydroxy-2-methyl-2-(E)-butenyl 4-diphosphate + H2O + NAD+  (cytosol)
   Genes: WP_008851437.1

67. 1-hydroxy-2-methyl-2-(E)-butenyl 4-diphosphate reductase (dmpp), EC 1.17.1.2
   H+ + 1-hydroxy-2-methyl-2-(E)-butenyl 4-diphosphate + NADH -> Dimethylallyl diphosphate + H2O + NAD+  (cytosol)
   Genes: WP_008850282.1 or WP_008851588.1

68. Dimethylallyltranstransferase, EC 2.5.1.1
   Dimethylallyl diphosphate + Isopentenyl diphosphate -> Geranyl diphosphate + Diphosphate  (cytosol)
   Genes: WP_008850852.1 or WP_008852224.1

69. Geranyltranstransferase, EC 2.5.1.10
   Geranyl diphosphate + Isopentenyl diphosphate -> Farnesyl diphosphate + Diphosphate  (cytosol)
   Genes: WP_008850852.1 or WP_008851206.1 or WP_008852224.1

70. Octaprenyl pyrophosphate synthase, EC 2.5.1.90
   Farnesyl diphosphate + 5 Isopentenyl diphosphate -> All-trans-Octaprenyl diphosphate + 5 Diphosphate  (cytosol)
   Genes: WP_008850852.1

71. Undecaprenyl diphosphate synthase, EC 2.5.1, 2.5.1.31, 2.5.1.
   Farnesyl diphosphate + 8 Isopentenyl diphosphate -> 8 Diphosphate + Undecaprenyl diphosphate  (cytosol)
   Genes: WP_008850674.1

72. 1-hydroxy-2-methyl-2-(E)-butenyl 4-diphosphate reductase (ipdp), EC 1.17.1.2
   H+ + 1-hydroxy-2-methyl-2-(E)-butenyl 4-diphosphate + NADH -> H2O + Isopentenyl diphosphate + NAD+  (cytosol)
   Genes: WP_008850282.1 or WP_008851588.1

73. Thiazole phosphate synthesis
   ATP + L-Cysteine + 1-deoxy-D-xylulose 5-phosphate + L-Tyrosine -> 4-Methyl-5-(2-phosphoethyl)-thiazole + L-Alanine + AMP + CO2 + H+ + H2O + Diphosphate + 4-Hydroxy-benzyl alcohol  (cytosol)
   Genes: WP_008851381.1

74. Erythrose 4-phosphate dehydrogenase, EC 1.2.1.72
   D-Erythrose 4-phosphate + H2O + NAD+ <-> 4-Phospho-D-erythronate + 2 H+ + NADH  (cytosol)
   Genes: WP_008852616.1

75. Erythronate 4-phosphate (4per) dehydrogenase, EC 1.1.1.290
   4-Phospho-D-erythronate + NAD+ <-> H+ + NADH + 2-Oxo-3-hydroxy-4-phosphobutanoate  (cytosol)

76. GDP diphosphokinase, EC 2.7.6.5
   ATP + GDP -> AMP + H+ + Guanosine 3',5'-bis(diphosphate)  (cytosol)
   Genes: WP_008850667.1

77. Guanosine-3',5'-bis(diphosphate) 3'-diphosphatase, EC 3.1.7.2
   H2O + Guanosine 3',5'-bis(diphosphate) -> GDP + Diphosphate  (cytosol)
   Genes: WP_008850667.1

78. Glutathione hydralase (periplasmic), EC 3.4.19, 3.4.19.13
   Reduced glutathione + H2O -> Cys-Gly + L-Glutamate  (periplasm)
   Genes: WP_008850272.1 or WP_040507330.1

79. GTP cyclohydrolase I, EC 3.5.4.16
   GTP + H2O -> 2-Amino-4-hydroxy-6-(erythro-1,2,3-trihydroxypropyl)dihydropteridine triphosphate + Formate + H+  (cytosol)
   Genes: WP_008850409.1 or WP_040507529.1

80. Dihydroneopterin triphosphate pyrophosphatase, EC 3.6.1.67
   2-Amino-4-hydroxy-6-(erythro-1,2,3-trihydroxypropyl)dihydropteridine triphosphate + H2O -> Dihydroneopterin monophosphate + H+ + Diphosphate  (cytosol)
   Genes: WP_008850653.1 or WP_008851377.1 or WP_008851862.1 or WP_008852362.1

81. Dihydroneopterin monophosphate dephosphorylase, EC 3.6.1.-
   Dihydroneopterin monophosphate + H2O -> Dihydroneopterin + Phosphate  (cytosol)
   Genes: WP_008850716.1 or WP_008851377.1 or WP_008852362.1

82. GTP cyclohydrolase II (25drapp), EC 3.5.4.25
   GTP + 3 H2O -> 2,5-Diamino-6-(ribosylamino)-4-(3H)-pyrimidinone 5'-phosphate + Formate + 2 H+ + Diphosphate  (cytosol)
   Genes: WP_008852010.1

83. Diaminohydroxyphosphoribosylaminopryrimidine deaminase (25drapp), EC 3.5.4.26
   2,5-Diamino-6-(ribosylamino)-4-(3H)-pyrimidinone 5'-phosphate + H+ + H2O -> 5-Amino-6-(5'-phosphoribosylamino)uracil + Ammonium  (cytosol)
   Genes: WP_050801444.1

84. 5-amino-6-(5-phosphoribosylamino)uracil reductase, EC 1.1.1.193
   5-Amino-6-(5'-phosphoribosylamino)uracil + H+ + NADPH -> 5-Amino-6-(5'-phosphoribitylamino)uracil + NADP+  (cytosol)
   Genes: WP_050801444.1

85. Pyrimidine phosphatase, EC 3.1.3.-
   5-Amino-6-(5'-phosphoribitylamino)uracil + H2O -> 4-(1-D-Ribitylamino)-5-aminouracil + Phosphate  (cytosol)

86. GTP diphosphokinase, EC 2.7.6.5
   ATP + GTP -> AMP + Guanosine 3'-diphosphate 5'-triphosphate + H+  (cytosol)
   Genes: WP_008850667.1

87. Guanosine 3'-diphosphate 5'-triphosphate 3'-diphosphatase, EC 3.1.7.2
   Guanosine 3'-diphosphate 5'-triphosphate + H2O -> GTP + Diphosphate  (cytosol)
   Genes: WP_008850667.1

88. Lipoyl(octanoyl) transferase
   H+ + Octanoyl-ACP (n-C8:0ACP) -> Acyl carrier protein + Octanoate (protein bound)  (cytosol)
   Genes: WP_008851448.1

89. Lipoate synthase
   [4Fe-4S] iron-sulfur cluster + 2 S-Adenosyl-L-methionine + H+ + NAD+ + Octanoate (protein bound) -> [2Fe-2S] iron-sulfur cluster + 2 5'-Deoxyadenosine + 2 Fe2+ + Lipoate (protein bound) + 2 L-Methionine + NADH  (cytosol)
   Genes: WP_008851241.1

90. Biotin synthase
   [2Fe-2S] iron-sulfur cluster + S-Adenosyl-L-methionine + Dethiobiotin -> [2Fe-1S] desulfurated iron-sulfur cluster + Biotin + 5'-Deoxyadenosine + H+ + L-Methionine  (cytosol)
   Genes: WP_008850888.1

91. ISC [2Fe-2S] regeneration
   [2Fe-1S] desulfurated iron-sulfur cluster + IscS with bound sulfur + IscU scaffold protein -> 4 H+ + IscS sulfur acceptor protein + IscU with bound [2Fe-2S] cluster  (cytosol)

92. ISC Cysteine desulfuration
   L-Cysteine + IscS sulfur acceptor protein -> L-Alanine + IscS with bound sulfur  (cytosol)
   Genes: WP_008851676.1 or WP_008851678.1

93. ISC [2Fe-2S] Transfer
   4 H+ + IscU with bound [2Fe-2S] cluster -> [2Fe-2S] iron-sulfur cluster + IscU scaffold protein  (cytosol)

94. SUF [2Fe-2S] regeneration
   [2Fe-1S] desulfurated iron-sulfur cluster + ATP + H2O + SufBCD scaffold complex + SufSE with bound sulfur -> ADP + 5 H+ + Phosphate + SufBCD with bound [2Fe-2S] cluster + SufSE sulfur acceptor complex  (cytosol)
   Genes: WP_008851508.1 and WP_008851509.1 and WP_008851510.1 and WP_008851511.1 and WP_008852243.1

95. SUF [2Fe-2S] Synthesis II
   ATP + FADH2 + 2 Fe2+ + H2O + SufBCD with bound [2Fe-2S] cluster + 2 SufSE with bound sulfur -> ADP + FAD + 7 H+ + Phosphate + SufBCD with two bound [2Fe-2S] clusters + 2 SufSE sulfur acceptor complex  (cytosol)

96. SUF [4Fe-4S] Reduction
   FADH2 + 2 H+ + SufBCD with two bound [2Fe-2S] clusters -> FAD + SufBCD with bound [4Fe-4S] cluster  (cytosol)
   Genes: WP_008851509.1 and WP_008851510.1 and WP_008851511.1

97. SUF [4Fe-4S] Transfer
   4 H+ + SufBCD with bound [4Fe-4S] cluster -> [4Fe-4S] iron-sulfur cluster + SufBCD scaffold complex  (cytosol)

98. SUF Cysteine desulfuration
   L-Cysteine + SufSE sulfur acceptor complex -> L-Alanine + SufSE with bound sulfur  (cytosol)
   Genes: WP_008851508.1 and WP_008852243.1

99. 3-methyl-2-oxobutanoate hydroxymethyltransferase, EC 2.1.2.11
   3-Methyl-2-oxobutanoate + H2O + 5,10-Methylenetetrahydrofolate -> 2-Dehydropantoate + 5,6,7,8-Tetrahydrofolate  (cytosol)
   Genes: WP_040508939.1

100. 2-dehydropantoate 2-reductase, EC 1.1.1.169
   2-Dehydropantoate + H+ + NADPH -> NADP+ + (R)-Pantoate  (cytosol)
   Genes: WP_008851137.1

101. NAD diphosphatase, EC 3.6.1.9
   H2O + NAD+ -> AMP + 2 H+ + NMN  (cytosol)
   Genes: WP_008851579.1

102. Nicotinamide-nucleotide amidase, EC 3.5.1.42
   H2O + NMN -> Ammonium + Nicotinate D-ribonucleotide  (cytosol)

103. NAD kinase, EC 2.7.1.23
   ATP + NAD+ -> ADP + H+ + NADP+  (cytosol)
   Genes: WP_040509330.1

104. Ribosylnicotinamide kinase, EC 2.7.1.22
   ATP + N Ribosylnicotinamide C11H15N2O5 -> ADP + H+ + NMN  (cytosol)
   Genes: WP_040508731.1

Genes: WP_008850725.1, WP_008850901.1, WP_008851954.1, WP_008851234.1, WP_008851953.1, WP_008851398.1, WP_050801444.1, WP_040508513.1, WP_008850888.1, WP_040507309.1, WP_008850418.1, WP_008850446.1, WP_040507699.1, WP_008852010.1, WP_040509709.1, WP_008850524.1, WP_008850852.1, WP_008852224.1, WP_008850282.1, WP_008851588.1, WP_008850716.1, WP_008851377.1, WP_008852362.1, WP_008850653.1, WP_008851862.1, WP_008850816.1, WP_008851137.1, WP_040507373.1, WP_008851338.1, WP_008852616.1, WP_040507411.1, WP_008851901.1, WP_008851613.1, WP_008852801.1, WP_008850667.1, WP_008850628.1, WP_008852829.1, WP_008851206.1, WP_008850616.1, WP_008850272.1, WP_040507330.1, WP_040507385.1, WP_008850409.1, WP_040507529.1, WP_008850721.1, WP_040507390.1, WP_008851676.1, WP_008851678.1, WP_008851448.1, WP_008851241.1, WP_008851437.1, WP_040507345.1, WP_040508939.1, WP_008851579.1, WP_040509330.1, WP_008850280.1, WP_008850563.1, WP_008850843.1, WP_008851189.1, WP_008851190.1, WP_008850549.1, WP_008851494.1, WP_083813612.1, WP_008851397.1, WP_008851433.1, WP_008852055.1, WP_008851917.1, WP_008852011.1, WP_008852009.1, WP_040508731.1, WP_008851508.1, WP_008851509.1, WP_008851510.1, WP_008851511.1, WP_008852243.1, WP_008850877.1, WP_008850922.1, WP_008851381.1, WP_008851410.1, WP_008850674.1, WP_040508983.1

Subsystem: Cofactor and Prosthetic Group Biosynthesis